Organism: Solanum lycopersicum
Source: MapMan bin assignment (PLAZA 5.0)

Genes assigned to this bin (1):
- Lyk2 (LysM receptor-like kinase 2)

MapMan bin: External stimuli response > pathogen > pattern-triggered immunity (PTI) network > fungal elicitor response > CERK1-LYK5 chitin receptor complex > component LYK5
Identifier: 26.9.1.2.1.1
Parent bin: External stimuli response > pathogen > pattern-triggered immunity (PTI) network > fungal elicitor response > CERK1-LYK5 chitin receptor complex
